# Citrate cycle (TCA cycle) - Pseudanabaena galeata
KEGG pathway pgx00020
Organism: Pseudanabaena galeata (Prokaryotes > Bacteria > Cyanobacteriota > Pseudanabaena)
The steps and any description are KEGG's general ones. This genome's genes are matched to them by orthology.
Class: Metabolism > Carbohydrate metabolism

The citrate cycle (TCA cycle, Krebs cycle) is an important aerobic pathway for the final steps of the oxidation of carbohydrates and fatty acids. The cycle starts with acetyl-CoA, the activated form of acetate, derived from glycolysis and pyruvate oxidation for carbohydrates and from beta oxidation of fatty acids. The two-carbon acetyl group in acetyl-CoA is transferred to the four-carbon compound of oxaloacetate to form the six-carbon compound of citrate. In a series of reactions two carbons in citrate are oxidized to CO2 and the reaction pathway supplies NADH for use in the oxidative phosphorylation and other metabolic processes. The pathway also supplies important precursor metabolites including 2-oxoglutarate. At the end of the cycle the remaining four-carbon part is transformed back to oxaloacetate. According to the genome sequence data, many organisms seem to lack genes for the full cycle, but contain genes for specific segments.

Citrate cycle, first carbon oxidation, oxaloacetate => 2-oxoglutarate (module M00010, complete in this genome)
1. Oxaloacetate + Acetyl-CoA <=> Citrate. Citrate + CoA <=> Acetyl-CoA + H2O + Oxaloacetate (R00351, EC 2.3.3.1). Catalysed by citrate synthase: OA858_20880.
2. Citrate <=> Isocitrate. Citrate <=> cis-Aconitate + H2O (R01325, EC 4.2.1.3). Catalysed by aconitate hydratase 2 / 2-methylisocitrate dehydratase: acnB (OA858_19560). Then: Isocitrate <=> cis-Aconitate + H2O (R01900, EC 4.2.1.3). Catalysed by aconitate hydratase 2 / 2-methylisocitrate dehydratase: acnB. Alternatively: Citrate <=> Isocitrate (R01324, EC 4.2.1.3). Catalysed by aconitate hydratase 2 / 2-methylisocitrate dehydratase: acnB.
3. Isocitrate => 2-Oxoglutarate. Isocitrate + NADP+ <=> Oxalosuccinate + NADPH + H+ (R01899, EC 1.1.1.42). Catalysed by isocitrate dehydrogenase: OA858_07565. Then: Oxalosuccinate <=> 2-Oxoglutarate + CO2 (R00268, EC 1.1.1.42). Catalysed by isocitrate dehydrogenase: OA858_07565. Alternatively: Isocitrate + NADP+ <=> 2-Oxoglutarate + CO2 + NADPH + H+ (R00267, EC 1.1.1.42). Catalysed by isocitrate dehydrogenase: OA858_07565.

Pyruvate oxidation, pyruvate => acetyl-CoA (module M00307, complete in this genome)
1. Pyruvate + Thiamin diphosphate => 2-(alpha-Hydroxyethyl)thiamine diphosphate. Pyruvate + Thiamin diphosphate <=> 2-(alpha-Hydroxyethyl)thiamine diphosphate + CO2 (R00014, EC 1.2.4.1). Catalysed by pyruvate dehydrogenase E1 component subunit alpha: pdhA (OA858_06120); pyruvate dehydrogenase E1 component subunit beta: OA858_16260.
2. 2-(alpha-Hydroxyethyl)thiamine diphosphate + Enzyme N6-(lipoyl)lysine <=> [Dihydrolipoyllysine-residue acetyltransferase] S-acetyldihydrolipoyllysine + Thiamin diphosphate (R03270, EC 1.2.4.1). Catalysed by pyruvate dehydrogenase E1 component subunit alpha: pdhA; pyruvate dehydrogenase E1 component subunit beta: OA858_16260.
3. [Dihydrolipoyllysine-residue acetyltransferase] S-acetyldihydrolipoyllysine <=> Acetyl-CoA + Enzyme N6-(dihydrolipoyl)lysine. Acetyl-CoA + Enzyme N6-(dihydrolipoyl)lysine <=> CoA + [Dihydrolipoyllysine-residue acetyltransferase] S-acetyldihydrolipoyllysine (R02569, EC 2.3.1.12). Catalysed by pyruvate dehydrogenase E2 component (dihydrolipoyllysine-residue acetyltransferase): OA858_13125.
  Alternative to steps 1-3: Pyruvate => Acetyl-CoA. Pyruvate + CoA + NAD+ <=> Acetyl-CoA + CO2 + NADH + H+ (R00209, EC 1.2.1.104). Catalysed by pyruvate dehydrogenase E1 component subunit alpha: pdhA; pyruvate dehydrogenase E1 component subunit beta: OA858_16260; dihydrolipoyl dehydrogenase: lpdA (OA858_00650); pyruvate dehydrogenase E2 component (dihydrolipoyllysine-residue acetyltransferase): OA858_13125.
4. Enzyme N6-(dihydrolipoyl)lysine <=> Enzyme N6-(lipoyl)lysine. Enzyme N6-(dihydrolipoyl)lysine + NAD+ <=> Enzyme N6-(lipoyl)lysine + NADH + H+ (R07618, EC 1.8.1.4). Catalysed by dihydrolipoyl dehydrogenase: lpdA.

Citrate cycle (TCA cycle, Krebs cycle) (module M00009, partly present)
1. Acetyl-CoA + Oxaloacetate <=> Citrate. Reaction R00351 (OA858_20880), as in step 1 of module M00010.
2. Citrate <=> Isocitrate. Reaction R01325 (acnB), as in step 2 of module M00010. Then: Reaction R01900 (acnB), as in step 2 of module M00010. Alternatively: Reaction R01324 (acnB), as in step 2 of module M00010.
3. Isocitrate => 2-Oxoglutarate. Reaction R01899 (OA858_07565), as in step 3 of module M00010. Then: Reaction R00268 (OA858_07565), as in step 3 of module M00010. Alternatively: Reaction R00267 (OA858_07565), as in step 3 of module M00010.
4. 2-Oxoglutarate + Enzyme N6-(lipoyl)lysine => [Dihydrolipoyllysine-residue succinyltransferase] S-succinyldihydrolipoyllysine. Reaction R00621 then R03316 or R01700. No gene is listed for this step.
5. [Dihydrolipoyllysine-residue succinyltransferase] S-succinyldihydrolipoyllysine <=> Succinyl-CoA + Enzyme N6-(dihydrolipoyl)lysine. Reaction R02570. No gene is listed for this step.
6. Enzyme N6-(dihydrolipoyl)lysine <=> Enzyme N6-(lipoyl)lysine. Reaction R07618 (lpdA), as in step 4 of module M00307.
7. Succinyl-CoA <=> Succinate. Reaction R00405 or R00432 or R00727 or R10343. No gene is listed for this step.
8. Succinate <=> Fumarate. Quinone + Succinate <=> Hydroquinone + Fumarate (R02164, EC 1.3.5.1). Catalysed by succinate dehydrogenase flavoprotein subunit: OA858_11715; succinate dehydrogenase iron-sulfur subunit: OA858_01480; succinate dehydrogenase cytochrome b subunit: OA858_11430.
9. Fumarate <=> (S)-Malate. (S)-Malate <=> Fumarate + H2O (R01082, EC 4.2.1.2). Catalysed by fumarate hydratase, class II: OA858_15100.
10. (S)-Malate <=> Oxaloacetate. (S)-Malate + NAD+ <=> Oxaloacetate + NADH + H+ (R00342, EC 1.1.1.37). Catalysed by malate dehydrogenase: mdh (OA858_21595).

Compounds on the reference map, across all species
Pyruvate; Acetyl-CoA; 2-Oxoglutarate; Oxaloacetate; Succinate; Thiamin diphosphate; Phosphoenolpyruvate; Succinyl-CoA; Fumarate; (S)-Malate; Citrate; Isocitrate; cis-Aconitate; 2-(alpha-Hydroxyethyl)thiamine diphosphate; Oxalosuccinate; 3-Carboxy-1-hydroxypropyl-ThPP; Enzyme N6-(lipoyl)lysine; Enzyme N6-(dihydrolipoyl)lysine; [Dihydrolipoyllysine-residue succinyltransferase] S-succinyldihydrolipoyllysine; [Dihydrolipoyllysine-residue acetyltransferase] S-acetyldihydrolipoyllysine

Modules complete in this genome
  Citrate cycle, first carbon oxidation, oxaloacetate => 2-oxoglutarate (M00010)
  Pyruvate oxidation, pyruvate => acetyl-CoA (M00307)

Related pathways
  Glycolysis / Gluconeogenesis; Ascorbate and aldarate metabolism; Fatty acid biosynthesis; Fatty acid degradation; Oxidative phosphorylation; Arginine biosynthesis; Alanine, aspartate and glutamate metabolism; Valine, leucine and isoleucine degradation; Tyrosine metabolism; D-Amino acid metabolism; Glyoxylate and dicarboxylate metabolism
